N(7)-methylguanine-tRNA biosynthesis in Vreelandella andesensis

Class: tRNA modification. Proteins placed by automatic annotation (unreviewed entries).

Member: tRNA (guanine(46)-N(7))-methyltransferase (EC 2.1.1.33). Genes: trmB (ELY33_10565, A0A433KKF0)
  guanosine(46) in tRNA + S-adenosyl-L-methionine = N(7)-methylguanosine(46) in tRNA + S-adenosyl-L-homocysteine [RHEA:42708]
